Organism: Polynucleobacter aenigmaticus. Proteins placed by automatic annotation (unreviewed entries).

Member: 6-carboxytetrahydropterin synthase (EC 4.1.2.50). Genes: CBI30_08705 (A0A254PZ53)
  7,8-dihydroneopterin 3'-triphosphate + H2O = 6-carboxy-5,6,7,8-tetrahydropterin + triphosphate + acetaldehyde + 2 H(+) [RHEA:27966]
Member: 7-carboxy-7-deazaguanine synthase (EC 4.3.99.3). Genes: queE (CBI30_08710, A0A254Q6L6)
  6-carboxy-5,6,7,8-tetrahydropterin + H(+) = 7-carboxy-7-carbaguanine + NH4(+) [RHEA:27974]
Member: 7-cyano-7-deazaguanine synthase (EC 6.3.4.20). Genes: queC (CBI30_09340, A0A254PUV6)
  7-carboxy-7-carbaguanine + NH4(+) + 2 ATP = 7-cyano-7-carbaguanine + 2 AMP + 2 diphosphate + 2 H(+) [RHEA:27982]

Pathway: 7-cyano-7-deazaguanine biosynthesis (purine metabolism) in Polynucleobacter aenigmaticus.
